Organism: Parasphingopyxis lamellibrachiae. Proteins placed by automatic annotation (unreviewed entries).

Sub-pathway: pyridoxal 5'-phosphate from pyridoxine 5'-phosphate
Step 1 of 1: pyridoxal 5'-phosphate synthase (EC 1.4.3.5). Genes: pdxH (DFR46_2701, A0A3D9FIP2)
  pyridoxine 5'-phosphate + O2 = pyridoxal 5'-phosphate + H2O2 [RHEA:15149]
  pyridoxamine 5'-phosphate + O2 + H2O = pyridoxal 5'-phosphate + H2O2 + NH4(+) [RHEA:15817]

Pathway: pyridoxal 5'-phosphate salvage (cofactor metabolism) in Parasphingopyxis lamellibrachiae.
